Alanine and Aspartate Metabolism in Corynebacterium diphtheriae NCTC11397
Subsystem of EMBL GEMs Corynebacterium diphtheriae NCTC11397, a genome-scale metabolic model of Corynebacterium diphtheriae NCTC11397. It holds 7 reactions and 8 genes.
The model file names no subsystems; reactions are grouped by the subsystem or pathway that their identifiers have in BiGG, VMH, KEGG or MetaCyc, so a group may be only a fragment of its pathway.

- L-Alanine ⇌ D-Alanine in the cytosol. Alanine racemase (EC 5.1.1.1), encoded by alr.
- 2-Oxoglutarate + L-Alanine ⇌ L-Glutamate + Pyruvate in the cytosol. L-alanine transaminase (EC 2.6.1.2), encoded by dapC.
- 2-Oxoglutarate + L-Aspartate ⇌ L-Glutamate + Oxaloacetate in the cytosol. Aspartate transaminase (EC 2.6.1.1), encoded by AT687_RS09400 or AT687_RS10455.
- L-Asparagine + H2O → L-Aspartate + Ammonium in the cytosol. L-asparaginase (EC 3.5.1.38), encoded by AT687_RS07750.
- L-Aspartate + ATP + L-Glutamine + H2O → AMP + L-Asparagine + L-Glutamate + H+ + Diphosphate in the cytosol. Asparagine synthase (glutamine-hydrolysing) (EC 6.3.5.4), encoded by asnB.
- L-Aspartate + H2O + O2 → Hydrogen peroxide + Ammonium + Oxaloacetate in the cytosol. L-aspartate oxidase (EC 1.4.3.2), encoded by AT687_RS10975.
- L-Aspartate → Fumarate + Ammonium in the cytosol. L-aspartase (EC 4.3.1.1), encoded by aspA.

Genes: alr, dapC, AT687_RS07750, asnB, AT687_RS10975, aspA, AT687_RS09400, AT687_RS10455